# Sphingolipid metabolism - Marinobacter sp. JH2
KEGG pathway marj00600
Organism: Marinobacter sp. JH2 (Prokaryotes > Bacteria > other Gammaproteobacteria > Marinobacter)
Projected from a reference pathway through KEGG orthologs, so not all of it need apply to this organism.
Class: Metabolism > Lipid metabolism

Reactions
N-Acylsphingosine => Sphingosine. N-Acylsphingosine + H2O <=> Fatty acid + Sphingosine (R01494, EC 3.5.1.23). Catalysed by neutral ceramidase: MARI_05780.
Dihydroceramide => Sphinganine. Dihydroceramide + H2O <=> Fatty acid + Sphinganine (R06518, EC 3.5.1.23). Catalysed by neutral ceramidase: MARI_05780.
Phytoceramide => Phytosphingosine. Phytoceramide + H2O <=> Fatty acid + Phytosphingosine (R06528, EC 3.5.1.23). Catalysed by neutral ceramidase: MARI_05780.

Compounds on the reference map, across all species
L-Serine; Palmitoyl-CoA; N-Acylsphingosine; Sphingosine; Ethanolamine phosphate; Sphingomyelin; Sphinganine; Sphinganine 1-phosphate; Glucosylceramide; Lactosylceramide; Psychosine; Galactosylceramide; 3-Dehydrosphinganine; Ceramide 1-phosphate; D-Glucosylsphingosine; Globoside; Lactosylceramide sulfate; Sphingosyl-phosphocholine; GM3; alpha-D-Galactosyl-(1->4)-beta-D-galactosyl-(1->4)-beta-D-glucosyl-(1<->1)-ceramide; N-Acetyl-D-galactosaminyl-(N-acetylneuraminyl)-D-galactosyl-D-glucosylceramide; D-Galactosyl-N-acetyl-D-galactosaminyl-(N-acetylneuraminyl)-D-galactosyl-D-glucosylceramide; Ceramide 2-aminoethylphosphonate; Ceramide phosphoethanolamine; Sphingosine 1-phosphate; Sulfatide; Digalactosylceramide; Digalactosylceramide sulfate; GM4; GA2; GA1; Dihydroceramide; Phytosphingosine; Phytoceramide; Gangliotriaosylceramide-II3 sulfate

Related pathways
Glycine, serine and threonine metabolism
